A KEGG organism pathway
Organism: Lysinibacillus macroides (Prokaryotes > Bacteria > Bacilli > Lysinibacillus)
The steps and any description are KEGG's general ones. This genome's genes are matched to them by orthology.

Reaction sequence 1
1) Cob(II)yrinate a,c diamide => Adenosyl cobyrinate a,c diamide. 2 ATP + 2 Cob(II)yrinate a,c diamide + [Reduced NADPH---hemoprotein reductase] <=> 2 Triphosphate + 2 Adenosyl cobyrinate a,c diamide + [Oxidized NADPH---hemoprotein reductase] (R12184, EC 2.5.1.17). Catalysed by cob(I)alamin adenosyltransferase: I6G82_15760; cob(I)alamin adenosyltransferase: I6G82_05980.
2) Adenosyl cobyrinate a,c diamide => Adenosyl cobyrinate hexaamide. Adenosyl cobyrinate a,c diamide + 4 L-Glutamine + 4 ATP + 4 H2O <=> Adenosyl cobyrinate hexaamide + 4 L-Glutamate + 4 Orthophosphate + 4 ADP (R05225, EC 6.3.5.10). Catalysed by adenosylcobyric acid synthase: I6G82_05985.
3) Adenosyl cobyrinate hexaamide => Adenosyl cobinamide. ATP + Adenosyl cobyrinate hexaamide + (R)-1-Aminopropan-2-ol <=> ADP + Orthophosphate + Adenosyl cobinamide (R07302, EC 6.3.1.10). Catalysed by adenosylcobinamide-phosphate synthase: cobD (I6G82_08890).
4) Adenosyl cobinamide => Adenosyl cobinamide phosphate. Adenosyl cobinamide + ATP <=> Adenosyl cobinamide phosphate + ADP (R05221, EC 2.7.1.156). Catalysed by adenosylcobinamide kinase / adenosylcobinamide-phosphate guanylyltransferase: I6G82_08875. Alternatively: Adenosyl cobinamide + GTP <=> Adenosyl cobinamide phosphate + GDP (R06558, EC 2.7.1.156). Catalysed by adenosylcobinamide kinase / adenosylcobinamide-phosphate guanylyltransferase: I6G82_08875.
Alternative to steps 3-4: Adenosyl cobyrinate hexaamide => Adenosyl cobinamide phosphate. Adenosyl cobyrinate hexaamide + D-1-Aminopropan-2-ol O-phosphate + ATP <=> Adenosyl cobinamide phosphate + ADP + Orthophosphate (R06529, EC 6.3.1.10). Catalysed by adenosylcobinamide-phosphate synthase: cobD.
5) Adenosyl cobinamide phosphate => Adenosine-GDP-cobinamide. Adenosyl cobinamide phosphate + GTP <=> Adenosine-GDP-cobinamide + Diphosphate (R05222, EC 2.7.7.62). Catalysed by adenosylcobinamide kinase / adenosylcobinamide-phosphate guanylyltransferase: I6G82_08875.
6) New starting compound: Dimethylbenzimidazole => N1-(5-Phospho-alpha-D-ribosyl)-5,6-dimethylbenzimidazole. Nicotinate D-ribonucleotide + Dimethylbenzimidazole <=> Nicotinate + N1-(5-Phospho-alpha-D-ribosyl)-5,6-dimethylbenzimidazole + H+ (R04148, EC 2.4.2.21). Catalysed by nicotinate-nucleotide--dimethylbenzimidazole phosphoribosyltransferase: cobT (I6G82_12720).
7) N1-(5-Phospho-alpha-D-ribosyl)-5,6-dimethylbenzimidazole => alpha-Ribazole. N1-(5-Phospho-alpha-D-ribosyl)-5,6-dimethylbenzimidazole + H2O <=> alpha-Ribazole + Orthophosphate (R04594, EC 3.1.3.73). Catalysed by alpha-ribazole phosphatase: I6G82_08865.
8) Adenosine-GDP-cobinamide + alpha-Ribazole => Cobamide coenzyme. Cobamide coenzyme + GMP <=> Adenosine-GDP-cobinamide + alpha-Ribazole (R05223, EC 2.7.8.26). Catalysed by adenosylcobinamide-GDP ribazoletransferase: cobS (I6G82_08870).

Reaction sequence 2
1) L-Glutamyl-tRNA(Glu) => (S)-4-Amino-5-oxopentanoate. L-Glutamyl-tRNA(Glu) + NADPH + H+ <=> (S)-4-Amino-5-oxopentanoate + tRNA(Glu) + NADP+ (R04109, EC 1.2.1.70). Catalysed by glutamyl-tRNA reductase: I6G82_03735.
2) (S)-4-Amino-5-oxopentanoate => 5-Aminolevulinate. 5-Aminolevulinate <=> (S)-4-Amino-5-oxopentanoate (R02272, EC 5.4.3.8). Catalysed by glutamate-1-semialdehyde 2,1-aminomutase: hemL (I6G82_03760), hemL (I6G82_23035), I6G82_23510.
3) 5-Aminolevulinate => Porphobilinogen. 2 5-Aminolevulinate <=> Porphobilinogen + 2 H2O (R00036, EC 4.2.1.24). Catalysed by porphobilinogen synthase: hemB (I6G82_03755), hemB (I6G82_11680).
4) Porphobilinogen => Hydroxymethylbilane. 4 Porphobilinogen + H2O <=> Hydroxymethylbilane + 4 Ammonia (R00084, EC 2.5.1.61). Catalysed by hydroxymethylbilane synthase: hemC (I6G82_03745).
5) Hydroxymethylbilane => Uroporphyrinogen III. Hydroxymethylbilane <=> Uroporphyrinogen III + H2O (R03165, EC 4.2.1.75). Catalysed by uroporphyrinogen-III synthase: I6G82_03750.
6) Uroporphyrinogen III => Coproporphyrinogen III. Uroporphyrinogen III <=> Coproporphyrinogen III + 4 CO2 (R03197, EC 4.1.1.37). Catalysed by uroporphyrinogen decarboxylase: hemE (I6G82_00430).
7) Coproporphyrinogen III => Coproporphyrin III. Coproporphyrinogen III + 3 Oxygen <=> Coproporphyrin III + 3 Hydrogen peroxide (R04178, EC 1.3.3.15). Catalysed by protoporphyrinogen/coproporphyrinogen III oxidase: hemY (I6G82_00440), I6G82_22140.
8) Coproporphyrin III => Fe-coproporphyrin III. Fe-coproporphyrin III + 2 H+ <=> Coproporphyrin III + Fe2+ (R11329, EC 4.99.1.9). Catalysed by protoporphyrin/coproporphyrin ferrochelatase: hemH (I6G82_00435).
9) Fe-coproporphyrin III => Heme. Fe-coproporphyrin III + 2 Hydrogen peroxide <=> Heme + 2 CO2 + 4 H2O (R11522, EC 1.3.98.5). Catalysed by hydrogen peroxide-dependent heme synthase: I6G82_15865.

Reaction sequence 3
1) L-Glutamyl-tRNA(Glu) => (S)-4-Amino-5-oxopentanoate. Reaction R04109 (I6G82_03735), as in step 1 of reaction sequence 2.
2) (S)-4-Amino-5-oxopentanoate => 5-Aminolevulinate. Reaction R02272 (hemL, I6G82_23510), as in step 2 of reaction sequence 2.
3) 5-Aminolevulinate => Porphobilinogen. Reaction R00036 (hemB), as in step 3 of reaction sequence 2.
4) Porphobilinogen => Hydroxymethylbilane. Reaction R00084 (hemC), as in step 4 of reaction sequence 2.
5) Hydroxymethylbilane => Uroporphyrinogen III. Reaction R03165 (I6G82_03750), as in step 5 of reaction sequence 2.
6) Uroporphyrinogen III => Precorrin 2. 2 S-Adenosyl-L-methionine + Uroporphyrinogen III <=> 2 S-Adenosyl-L-homocysteine + Precorrin 2 (R03194, EC 2.1.1.107). Catalysed by uroporphyrin-III C-methyltransferase: cobA (I6G82_01215), cobA (I6G82_05970).
7) Precorrin 2 => Sirohydrochlorin. Precorrin 2 + NAD+ <=> Sirohydrochlorin + NADH + H+ (R03947, EC 1.3.1.76). Catalysed by precorrin-2 dehydrogenase: I6G82_05965.
8) Sirohydrochlorin => Siroheme. Siroheme + 2 H+ <=> Fe2+ + Sirohydrochlorin (R02864, EC 4.99.1.4). Catalysed by sirohydrochlorin ferrochelatase: I6G82_01220.

Reaction sequence 4
1) Uroporphyrinogen III => Precorrin 2. Reaction R03194 (cobA), as in step 6 of reaction sequence 3.
2) Precorrin 2 => Sirohydrochlorin. Reaction R03947 (I6G82_05965), as in step 7 of reaction sequence 3.
3) Sirohydrochlorin => Cobalt-sirohydrochlorin. Sirohydrochlorin + Cobalt ion <=> Cobalt-sirohydrochlorin + 2 H+ (R05807, EC 4.99.1.3). Catalysed by sirohydrochlorin cobaltochelatase: I6G82_05920.
4) Cobalt-sirohydrochlorin => Cobalt-factor III. Cobalt-sirohydrochlorin + S-Adenosyl-L-methionine <=> Cobalt-factor III + S-Adenosyl-L-homocysteine (R05808, EC 2.1.1.151). Catalysed by precorrin-2/cobalt-factor-2 C20-methyltransferase: cobI (I6G82_05945).
5) Cobalt-factor III => Cobalt-precorrin 4. S-Adenosyl-L-methionine + Cobalt-factor III + Reduced acceptor <=> S-Adenosyl-L-homocysteine + Cobalt-precorrin 4 + Acceptor (R11580, EC 2.1.1.272). Catalysed by cobalt-factor III methyltransferase: cobJ (I6G82_05915).
6) Cobalt-precorrin 4 => Cobalt-precorrin 5A. Cobalt-precorrin 4 + S-Adenosyl-L-methionine <=> Cobalt-precorrin 5A + S-Adenosyl-L-homocysteine (R05810, EC 2.1.1.271). Catalysed by precorrin-4/cobalt-precorrin-4 C11-methyltransferase: cobM (I6G82_05950).
7) Cobalt-precorrin 5A => Cobalt-precorrin 5B. Cobalt-precorrin 5A + H2O <=> Cobalt-precorrin 5B + Acetaldehyde (R07772, EC 3.7.1.12). Catalysed by cobalt-precorrin 5A hydrolase: I6G82_05955.
8) Cobalt-precorrin 5B => Cobalt-precorrin 6. Cobalt-precorrin 5B + S-Adenosyl-L-methionine <=> Cobalt-precorrin 6 + S-Adenosyl-L-homocysteine (R07773, EC 2.1.1.195). Catalysed by cobalt-precorrin-5B (C1)-methyltransferase: I6G82_05935.
9) Cobalt-precorrin 6 => Cobalt-dihydro-precorrin 6. Cobalt-precorrin 6 + NADH + H+ <=> Cobalt-dihydro-precorrin 6 + NAD+ (R05812, EC 1.3.1.106). Catalysed by precorrin-6A/cobalt-precorrin-6A reductase: cobK (I6G82_05925).
10) Cobalt-dihydro-precorrin 6 => Cobalt-precorrin 7. Cobalt-dihydro-precorrin 6 + S-Adenosyl-L-methionine <=> Cobalt-precorrin 7 + S-Adenosyl-L-homocysteine + CO2 (R07774, EC 2.1.1.196). Catalysed by precorrin-6B C5,15-methyltransferase / cobalt-precorrin-6B C5,C15-methyltransferase: cbiE (I6G82_05940).
11) Cobalt-precorrin 7 => Cobalt-precorrin 8. Cobalt-precorrin 7 + S-Adenosyl-L-methionine <=> Cobalt-precorrin 8 + S-Adenosyl-L-homocysteine (R07775, EC 2.1.1.289). Catalysed by precorrin-6B C5,15-methyltransferase / cobalt-precorrin-6B C5,C15-methyltransferase: cbiE.
12) Cobalt-precorrin 8 <=> Cobyrinate (R05814, EC 5.4.99.60). Catalysed by precorrin-8X/cobalt-precorrin-8 methylmutase: I6G82_05930.
13) Cobyrinate => Cob(II)yrinate a,c diamide. Cobyrinate + 2 L-Glutamine + 2 ATP + 2 H2O <=> Cob(II)yrinate a,c diamide + 2 L-Glutamate + 2 ADP + 2 Orthophosphate (R05815, EC 6.3.5.11). Catalysed by cobyrinic acid a,c-diamide synthase: I6G82_05960.

Reaction sequence 5 (genes listed for only part of it)
1) L-Glutamate => L-Glutamyl-tRNA(Glu). Reaction R05578. No gene is listed for this step.
2) L-Glutamyl-tRNA(Glu) => (S)-4-Amino-5-oxopentanoate. Reaction R04109 (I6G82_03735), as in step 1 of reaction sequence 2.
3) (S)-4-Amino-5-oxopentanoate => 5-Aminolevulinate. Reaction R02272 (hemL, I6G82_23510), as in step 2 of reaction sequence 2.
4) 5-Aminolevulinate => Porphobilinogen. Reaction R00036 (hemB), as in step 3 of reaction sequence 2.
5) Porphobilinogen => Hydroxymethylbilane. Reaction R00084 (hemC), as in step 4 of reaction sequence 2.
6) Hydroxymethylbilane => Uroporphyrinogen III. Reaction R03165 (I6G82_03750), as in step 5 of reaction sequence 2.
7) Uroporphyrinogen III => Coproporphyrinogen III. Reaction R03197 (hemE), as in step 6 of reaction sequence 2.
8) Coproporphyrinogen III => Protoporphyrinogen IX. Coproporphyrinogen III + 2 S-Adenosyl-L-methionine <=> Protoporphyrinogen IX + 2 CO2 + 2 L-Methionine + 2 5'-Deoxyadenosine (R06895, EC 1.3.98.3). Catalysed by oxygen-independent coproporphyrinogen III oxidase: I6G82_00290, I6G82_04490.
9) Protoporphyrinogen IX => Protoporphyrin. Protoporphyrinogen IX + 3 Oxygen <=> Protoporphyrin + 3 Hydrogen peroxide (R03222, EC 1.3.3.4). Catalysed by protoporphyrinogen/coproporphyrinogen III oxidase: hemY, I6G82_22140.
10) Protoporphyrin => Heme. Protoporphyrin + Fe2+ <=> Heme + 2 H+ (R00310, EC 4.98.1.1). Catalysed by protoporphyrin/coproporphyrin ferrochelatase: hemH.

Reaction sequence 6 (genes listed for only part of it)
1) Uroporphyrinogen III => Precorrin 2. Reaction R03194 (cobA), as in step 6 of reaction sequence 3.
2) Precorrin 2 => Precorrin 3A. S-Adenosyl-L-methionine + Precorrin 2 <=> S-Adenosyl-L-homocysteine + Precorrin 3A + H+ (R03948, EC 2.1.1.130). Catalysed by precorrin-2/cobalt-factor-2 C20-methyltransferase: cobI.
3) Precorrin 3A => Precorrin 3B. Reaction R05217. No gene is listed for this step.
4) Precorrin 3B => Precorrin 4. Reaction R05180. No gene is listed for this step.
5) Precorrin 4 => Precorrin 5. S-Adenosyl-L-methionine + Precorrin 4 <=> S-Adenosyl-L-homocysteine + Precorrin 5 (R05181, EC 2.1.1.133). Catalysed by precorrin-4/cobalt-precorrin-4 C11-methyltransferase: cobM.
6) Precorrin 5 => Precorrin 6X. Reaction R05219. No gene is listed for this step.
7) Precorrin 6X => Precorrin 6Y. Precorrin 6Y + NADP+ <=> Precorrin 6X + NADPH + H+ (R05150, EC 1.3.1.54). Catalysed by precorrin-6A/cobalt-precorrin-6A reductase: cobK.
8) Precorrin 6Y => Precorrin 8X. 2 S-Adenosyl-L-methionine + Precorrin 6Y <=> 2 S-Adenosyl-L-homocysteine + Precorrin 8X + CO2 (R05149, EC 2.1.1.132). Catalysed by precorrin-6B C5,15-methyltransferase / cobalt-precorrin-6B C5,C15-methyltransferase: cbiE.
9) Precorrin 8X <=> Hydrogenobyrinate (R05177, EC 5.4.99.61). Catalysed by precorrin-8X/cobalt-precorrin-8 methylmutase: I6G82_05930.
10) Hydrogenobyrinate => Hydrogenobyrinate a,c diamide. Hydrogenobyrinate + 2 L-Glutamine + 2 ATP + 2 H2O <=> Hydrogenobyrinate a,c diamide + 2 Orthophosphate + 2 L-Glutamate + 2 ADP (R05224, EC 6.3.5.9). Catalysed by cobyrinic acid a,c-diamide synthase: I6G82_05960.
11) Hydrogenobyrinate a,c diamide => Cob(II)yrinate a,c diamide. Reaction R05227. No gene is listed for this step.

Further reactions
Cob(I)yrinate a,c diamide => Adenosyl cobyrinate a,c diamide. Cob(I)yrinate a,c diamide + ATP <=> Adenosyl cobyrinate a,c diamide + Triphosphate (R05220, EC 2.5.1.17). Catalysed by cob(I)alamin adenosyltransferase: I6G82_15760; cob(I)alamin adenosyltransferase: I6G82_05980.
Uroporphyrinogen I => Coproporphyrinogen I. Uroporphyrinogen I <=> Coproporphyrinogen I + 4 CO2 (R04972, EC 4.1.1.37). Catalysed by uroporphyrinogen decarboxylase: hemE.
Heme => Heme O. Heme + H2O + trans,trans-Farnesyl diphosphate <=> Heme O + Diphosphate (R07411, EC 2.5.1.141). Catalysed by heme o synthase: I6G82_04905, I6G82_14045.
Heme => 5-Oxo-delta-bilirubin + Fe2+. Heme + 5 Reduced acceptor + 4 Oxygen <=> 5-Oxo-delta-bilirubin + Fe2+ + Formaldehyde + 5 Acceptor + 4 H2O (R10468, EC 1.14.99.48). Catalysed by heme oxygenase (staphylobilin-producing): I6G82_19470, I6G82_21435.
Heme => Biliverdin-IX-delta + Fe2+. Heme + 3 Reduced acceptor + 3 Oxygen <=> Biliverdin-IX-delta + CO + Fe2+ + 3 Acceptor + 3 H2O (R11816, EC 1.14.99.58). Catalysed by heme oxygenase (biliverdin-IX-beta and delta-forming): I6G82_13075.
Heme => Biliverdin-IX-beta + Fe2+. Heme + 3 Reduced acceptor + 3 Oxygen <=> Biliverdin-IX-beta + CO + Fe2+ + 3 Acceptor + 3 H2O (R11817, EC 1.14.99.58). Catalysed by heme oxygenase (biliverdin-IX-beta and delta-forming): I6G82_13075.
Cob(I)alamin => Cobamide coenzyme. ATP + Cob(I)alamin <=> Triphosphate + Cobamide coenzyme (R01492, EC 2.5.1.17). Catalysed by cob(I)alamin adenosyltransferase: I6G82_15760; cob(I)alamin adenosyltransferase: I6G82_05980.
L-Threonine O-3-phosphate => D-1-Aminopropan-2-ol O-phosphate. L-Threonine O-3-phosphate <=> D-1-Aminopropan-2-ol O-phosphate + CO2 (R06530, EC 4.1.1.81). Catalysed by threonine-phosphate decarboxylase: I6G82_08885.
Cobinamide => Adenosyl cobinamide. ATP + Cobinamide <=> Triphosphate + Adenosyl cobinamide (R07268, EC 2.5.1.17). Catalysed by cob(I)alamin adenosyltransferase: I6G82_15760; cob(I)alamin adenosyltransferase: I6G82_05980.

Other genes on the map
I6G82_14050: heme

The pathway described above: Porphyrin metabolism - Lysinibacillus macroides
KEGG pathway lmac00860
Class: Metabolism > Metabolism of cofactors and vitamins

Modules complete in this genome
Cobalamin biosynthesis, cobyrinate a,c-diamide => cobalamin (M00122)
Siroheme biosynthesis, glutamyl-tRNA => siroheme (M00846)
Heme biosynthesis, bacteria, glutamyl-tRNA => coproporphyrin III => heme (M00926)
